# Taok2
Organism: Mus musculus (translated from human by orthology)
Identifier: Q6ZQ29
Protein name: Serine/threonine-protein kinase TAO2

Regulation collected from pathway and interaction resources:
Atm (Serine-protein kinase ATM) activates Taok2 [ACSN, Wang; PMID 15140942, 18855897, 20506250, 21614932]
Map2k3 (Dual specificity mitogen-activated protein kinase kinase 3) acts on Taok2 [HPRD, InnateDB, Lit-BM-17, PhosphoPoint; PMID 10497253, 11279118, 9786855, 25241761]
Map2k6 (Dual specificity mitogen-activated protein kinase kinase 6) acts on Taok2 [HPRD, InnateDB, Lit-BM-17, PhosphoPoint; PMID 10497253, 11279118, 25241761]
Taok2 (Serine/threonine-protein kinase TAO2) acts on Taok2 [PhosphoSite, iPTMnet; PMID 17158878]
Signalling regulators without a cited paper, each acts on Taok2: Mapk14 [iPTMnet]
Signalling regulators without a cited paper, each activates Taok2: Sgk1 [KEGG]
Ar (Androgen receptor) regulates transcription of Taok2 [HTRIdb; PMID 20610535]
E2f4 (Transcription factor E2F4) regulates transcription of Taok2 [HTRIdb; PMID 17531812]
Phosphorylation at Ser181 by Taok2 [PhosphoSite]
Phosphorylation at Thr475 by Stk24 [PhosphoSite]